A KEGG organism pathway
Organism: Luteimonas fraxinea (Prokaryotes > Bacteria > other Gammaproteobacteria > Luteimonas)
Derived from the reference map by orthology, which does not show that the pathway is active here.

Reaction sequence 1 (genes listed for only part of it)
(1) L-Aspartate => Iminoaspartate. Reaction R00481 or R07410 or R07407. No gene is listed for this step.
(2) Iminoaspartate => Quinolinate. Reaction R04292. No gene is listed for this step.
(3) Quinolinate => Nicotinate D-ribonucleotide. Nicotinate D-ribonucleotide + Diphosphate + CO2 <=> Quinolinate + 5-Phospho-alpha-D-ribose 1-diphosphate (R03348, EC 2.4.2.19). Catalysed by nicotinate-nucleotide pyrophosphorylase (carboxylating): nadC (LU699_02540).
(4) Nicotinate D-ribonucleotide <=> Deamino-NAD+. ATP + Nicotinate D-ribonucleotide <=> Diphosphate + Deamino-NAD+ (R03005, EC 2.7.7.18). Catalysed by nicotinate-nucleotide adenylyltransferase: nadD (LU699_02145).
(5) Deamino-NAD+ => NAD+. ATP + Deamino-NAD+ + L-Glutamine + H2O <=> AMP + Diphosphate + NAD+ + L-Glutamate (R00257, EC 6.3.5.1). Catalysed by NAD+ synthase (glutamine-hydrolysing): LU699_04635.

Further reactions
Nicotinate D-ribonucleotide <=> Nicotinate. Nicotinate D-ribonucleotide + Diphosphate + ADP + Orthophosphate <=> Nicotinate + 5-Phospho-alpha-D-ribose 1-diphosphate + ATP + H2O + H+ (R01724, EC 6.3.4.21). Catalysed by nicotinate phosphoribosyltransferase: pncB (LU699_04870).
Nicotinate D-ribonucleotide => Nicotinate D-ribonucleoside. Nicotinate D-ribonucleotide + H2O <=> Nicotinate D-ribonucleoside + Orthophosphate (R03346, EC 3.1.3.5). Catalysed by 5'-nucleotidase: LU699_00830; 5'/3'-nucleotidase: surE (LU699_01365).
Deamino-NAD+ => Nicotinate D-ribonucleotide. Deamino-NAD+ + H2O <=> AMP + Nicotinate D-ribonucleotide (R03004, EC 3.6.1.22, 3.6.1.9). Catalysed by NAD+ diphosphatase: nudC (LU699_11490); nucleoside triphosphate diphosphatase: mazG (LU699_04270).
NAD+ => Nicotinamide D-ribonucleotide. NAD+ + H2O <=> AMP + Nicotinamide D-ribonucleotide (R00103, EC 3.6.1.22, 3.6.1.9). Catalysed by NAD+ diphosphatase: nudC; nucleoside triphosphate diphosphatase: mazG.
Nicotinamide D-ribonucleotide <=> NAD+. ATP + Nicotinamide D-ribonucleotide <=> Diphosphate + NAD+ (R00137, EC 2.7.7.18). Catalysed by nicotinate-nucleotide adenylyltransferase: nadD.
NAD+ => NADP+. ATP + NAD+ <=> ADP + NADP+ (R00104, EC 2.7.1.23). Catalysed by NAD+ kinase: LU699_00840.
NAD+ => Nicotinamide. NAD+ + Histone N6-acetyl-L-lysine + H2O <=> Nicotinamide + Histone-L-lysine + O-Acetyl-ADP-ribose + H+ (R10633, EC 2.3.1.286). Catalysed by NAD-dependent protein deacetylase/lipoamidase: LU699_12460.
NAD+ => Nicotinamide. NAD+ + Protein N6-acetyl-L-lysine + H2O <=> Nicotinamide + Protein lysine + O-Acetyl-ADP-ribose + H+ (R10634, EC 2.3.1.286). Catalysed by NAD-dependent protein deacetylase/lipoamidase: LU699_12460.
NAD+ <=> NADP+. NADPH + NAD+ + H+ <=> NADP+ + NADH + H+ (R13176, EC 7.1.1.1). Catalysed by proton-translocating NAD(P)+ transhydrogenase subunit alpha: LU699_03980, LU699_04000; proton-translocating NAD(P)+ transhydrogenase subunit beta: LU699_03975.
Nicotinamide D-ribonucleotide => Nicotinamide-beta-riboside. Nicotinamide D-ribonucleotide + H2O <=> Nicotinamide-beta-riboside + Orthophosphate (R02323, EC 3.1.3.5). Catalysed by 5'-nucleotidase: LU699_00830; 5'/3'-nucleotidase: surE.

This pathway is Nicotinate and nicotinamide metabolism - Luteimonas fraxinea.
KEGG pathway lfx00760
Class: Metabolism > Metabolism of cofactors and vitamins
